Organism: Glycine max
Source: MapMan bin assignment (PLAZA 5.0)

Genes assigned to this bin (4):
LOC100813471, LOC100818103, INR2, LOC100818642

MapMan bin: Nutrient uptake > nitrogen assimilation > nitrate assimilation > nitrate reductase
Identifier: 25.1.3.1
Parent bin: Nutrient uptake > nitrogen assimilation > nitrate assimilation
